Sulfur metabolism - Afipia carboxidovorans OM4
KEGG pathway oco00920
Organism: Afipia carboxidovorans OM4 (Prokaryotes > Bacteria > Alphaproteobacteria > Afipia)
The steps and any description are KEGG's general ones. This genome's genes are matched to them by orthology.
Class: Metabolism > Energy metabolism

Sulfur is an essential element for life and the metabolism of organic sulfur compounds plays an important role in the global sulfur cycle. Sulfur occurs in various oxidation states ranging from +6 in sulfate to -2 in sulfide (H2S). Sulfate reduction can occur in both an energy consuming assimilatory pathway and an energy producing dissimilatory pathway. The assimilatory pathway, which is found in a wide range of organisms, produces reduced sulfur compounds for the biosynthesis of S-containing amino acids and does not lead to direct excretion of sulfide. In the dissimilatory pathway, which is restricted to obligatory anaerobic bacterial and archaeal lineages, sulfate (or sulfur) is the terminal electron acceptor of the respiratory chain producing large quantities of inorganic sulfide. Both pathways start from the activation of sulfate by reaction with ATP to form adenylyl sulfate (APS). In the assimilatory pathway APS is converted to 3'-phosphoadenylyl sulfate (PAPS) and then reduced to sulfite, and sulfite is further reduced to sulfide by the assimilatory sulfite reductase. In the dissimilatory pathway APS is directly reduced to sulfite, and sulfite is further reduced to sulfide by the dissimilatory sulfite reductase. The capacity for oxidation of sulfur is quite widespread among bacteria and archaea, comprising phototrophs and chemolithoautotrophs. The SOX (sulfur-oxidation) system is a well-known sulfur oxidation pathway and is found in both photosynthetic and non-photosynthetic sulfur-oxidizing bacteria. Green sulfur bacteria and purple sulfur bacteria carry out anoxygenic photosynthesis with reduced sulfur compounds such as sulfide and elemental sulfur, as well as thiosulfate (in some species with the SOX system), as the electron donor for photoautotrophic growth. In some chemolithoautotrophic sulfur oxidizers (such as Thiobacillus denitrificans), it has been suggested that dissimilatory sulfur reduction enzymes operate in the reverse direction, forming a sulfur oxidation pathway from sulfite to APS and then to sulfate.

## Assimilatory sulfate reduction, sulfate => H2S (module M00176, complete in this genome)
1) Sulfate <=> Adenylyl sulfate. ATP + Sulfate <=> Diphosphate + Adenylyl sulfate (R00529, EC 2.7.7.4). Catalysed by bifunctional enzyme CysN/CysC: cysN (OCA4_c07290); sulfate adenylyltransferase subunit 2: cysD (OCA4_c07300).
2) Adenylyl sulfate => 3'-Phosphoadenylyl sulfate. ATP + Adenylyl sulfate <=> ADP + 3'-Phosphoadenylyl sulfate (R00509, EC 2.7.1.25). Catalysed by bifunctional enzyme CysN/CysC: cysN.
3) 3'-Phosphoadenylyl sulfate => Sulfite. Thioredoxin + 3'-Phosphoadenylyl sulfate <=> Thioredoxin disulfide + Sulfite + Adenosine 3',5'-bisphosphate (R02021, EC 1.8.4.8). Catalysed by phosphoadenosine phosphosulfate reductase: cysH (OCA4_c07330).
4) Sulfite <=> Hydrogen sulfide. Hydrogen sulfide + 3 NADP+ + 3 H2O <=> Sulfite + 3 NADPH + 3 H+ (R00858, EC 1.8.1.2). Catalysed by sulfite reductase (NADPH) flavoprotein alpha-component: OCA4_c30200, cysJ (OCA4_c33440); sulfite reductase (NADPH) hemoprotein beta-component: cysI (OCA4_c33430).

## Cysteine biosynthesis, serine => cysteine (module M00021, complete in this genome)
1) L-Serine => O-Acetyl-L-serine. L-Serine + Acetyl-CoA <=> O-Acetyl-L-serine + CoA (R00586, EC 2.3.1.30). Catalysed by serine O-acetyltransferase: cysE (OCA4_c24720).
2) O-Acetyl-L-serine + Hydrogen sulfide => L-Cysteine. O-Acetyl-L-serine + Hydrogen sulfide <=> L-Cysteine + Acetate (R00897, EC 2.5.1.47). Catalysed by cysteine synthase: cysK1 (OCA4_c18050), cysK2 (OCA4_c19650).

## Further reactions
- 3-(Methylthio)propanoyl-CoA => 3-(Methylthio)acryloyl-CoA. 3-(Methylthio)propanoyl-CoA + Acceptor <=> 3-(Methylthio)acryloyl-CoA + Reduced acceptor (R11130, EC 1.3.99.41). Catalysed by 3-(methylsulfanyl)propanoyl-CoA dehydrogenase: mmgC (OCA4_c11900).
- Thiosulfate => Sulfate. Thiosulfate + 5 H2O + 8 Ferricytochrome c <=> 2 Sulfate + 8 Ferrocytochrome c + 10 H+ (R10151). Catalysed by L-cysteine S-thiosulfotransferase: OCA4_c27820; L-cysteine S-thiosulfotransferase: OCA4_c27850; S-sulfosulfanyl-L-cysteine sulfohydrolase: soxB (OCA4_c27800); sulfane dehydrogenase subunit SoxC: sox (OCA4_c27870); sulfur-oxidizing protein SoxY: OCA4_c27840; sulfur-oxidizing protein SoxZ: soxZ1 (OCA4_c27830), soxZ2 (OCA4_c27900); S-disulfanyl-L-cysteine oxidoreductase SoxD: OCA4_c27860.
- 3'-Phosphoadenylyl sulfate => Adenylyl sulfate. 3'-Phosphoadenylyl sulfate + H2O <=> Adenylyl sulfate + Orthophosphate (R00508, EC 3.1.3.7). Catalysed by 3'(2'), 5'-bisphosphate nucleotidase: OCA4_c09810.
- Sulfite => Sulfate. Sulfite + Oxygen + H2O <=> Sulfate + Hydrogen peroxide (R00533, EC 1.8.3.1). Catalysed by sulfite oxidase: OCA4_c17450.
- O-Succinyl-L-homoserine + Hydrogen sulfide => Succinate + L-Homocysteine. O-Succinyl-L-homoserine + Hydrogen sulfide <=> L-Homocysteine + Succinate (R01288, EC 2.5.1.-). Catalysed by O-succinylhomoserine sulfhydrylase: metZ (OCA4_c32350).
- Thiosulfate => Sulfite. Thiosulfate + Cyanide ion <=> Sulfite + Thiocyanate (R01931, EC 2.8.1.1). Catalysed by thiosulfate/3-mercaptopyruvate sulfurtransferase: sseA (OCA4_c10430), cysA2 (OCA4_c33420).
- L-Homoserine => O-Succinyl-L-homoserine. Succinyl-CoA + L-Homoserine <=> CoA + O-Succinyl-L-homoserine (R01777, EC 2.3.1.46). Catalysed by homoserine O-acetyltransferase/O-succinyltransferase: OCA4_c10570, metX (OCA4_c31250).
- Methanesulfonic acid => Sulfite. Methanesulfonic acid + NADH + H+ + Oxygen <=> Formaldehyde + NAD+ + Sulfite + H2O (R09513, EC 1.14.13.111). Catalysed by toluene monooxygenase electron transfer component: OCA4_c12870.

## Other genes on the map
- cysP (OCA4_c07340): ABC transporter, sulfate transport protein CysP [K23163]
- cysT (OCA4_c07350): ABC transporter, sulfate transport permease CysT [K02046]
- cysW (OCA4_c07360): ABC transporter, sulfate transport permease CysW [K02047]
- cysA1 (OCA4_c07370): ABC transporter, sulfate transport ATP-binding protein [K02045; EC 7.3.2.3]
- OCA4_c01540: ABC transporter substrate-binding protein [K15553]
- OCA4_c03830: ABC transporter, putative aliphatic sulfonates-binding protein [K15553]
- OCA4_c01560: ABC transporter permease [K15554]
- OCA4_c03840: ABC transporter, putative aliphatic sulfonates permease [K15554]
- OCA4_c10040: ABC transporter permease protein [K15554]
- tauB (OCA4_c01550): ABC transporter, taurine import ATP-binding protein TauB [K15555; EC 7.6.2.14]
- OCA4_c03850: ABC transporter, aliphatic sulfonates import ATP-binding protein [K15555; EC 7.6.2.14]
- OCA4_c10030: ABC transporter ATP-binding protein [K15555; EC 7.6.2.14]

## Modules complete in this genome
- Cysteine biosynthesis, serine => cysteine (M00021)
- Assimilatory sulfate reduction, sulfate => H2S (M00176)
- Sulfur oxidation, SOX system, thiosulfate => sulfate (M00595)
